A KEGG organism pathway
Organism: Ustilaginoidea virens (Eukaryotes > Fungi > Ascomycetes > Sordariomycetes)
Projected from a reference pathway through KEGG orthologs, so not all of it need apply to this organism.
Only part of this genome's gene assignments is listed here.

Interactions and regulation (reference wiring, genes placed by orthology)
  Key: -> activation, -| inhibition, => induced expression, =| repressed expression, --- binding, -+- dissociation, ..> indirect effect, -/- lost interaction, ... state change.
  UV8b_01971 is linked to UV8b_06597 (relation type not given)
  UV8b_01207 is linked to UV8b_02408 (relation type not given)
  UV8b_02408 is linked to UV8b_00640 (relation type not given)
  UV8b_02701 is linked to UV8b_00640 (relation type not given)

Genes
  UV8b_07551 (66068328): isocitrate dehydrogenase [K00031; EC 1.1.1.42]
  UV8b_06127 (66066904): xanthine dehydrogenase/oxidase [K00106; EC 1.17.1.4, 1.17.3.2]
  UV8b_04468 (66065246): D-amino-acid oxidase [K00273; EC 1.4.3.3]
  UV8b_00490 (66061268): sarcosine oxidase / L-pipecolate oxidase [K00306; EC 1.5.3.1, 1.5.3.7]
  UV8b_04608 (66065386): sarcosine oxidase / L-pipecolate oxidase [K00306; EC 1.5.3.1, 1.5.3.7]
  UV8b_00970 (66061748): carnitine O-acetyltransferase [K00624; EC 2.3.1.7]
  UV8b_05299 (66066076): carnitine O-acetyltransferase [K00624; EC 2.3.1.7]
  UV8b_00770 (66061548): alanine-glyoxylate transaminase / serine-glyoxylate transaminase / serine-pyruvate transaminase [K00830; EC 2.6.1.44, 2.6.1.45, 2.6.1.51]
  UV8b_06660 (66067437): mevalonate kinase [K00869; EC 2.7.1.36]
  UV8b_05331 (66066108): hydroxymethylglutaryl-CoA lyase [K01640; EC 4.1.3.4]
  UV8b_03826 (66064604): alpha-methylacyl-CoA racemase [K01796; EC 5.1.99.4]
  UV8b_01311 (66062089): long-chain-fatty-acid---CoA ligase [K01897; EC 6.2.1.3]
  UV8b_07159 (66067936): long-chain-fatty-acid---CoA ligase [K01897; EC 6.2.1.3]
  UV8b_06561 (66067338): NAD+ diphosphatase [K03426; EC 3.6.1.22]
  UV8b_02807 (66063585): catalase [K03781; EC 1.11.1.6]
  UV8b_07184 (66067961): catalase [K03781; EC 1.11.1.6]
  UV8b_00849 (66061627): superoxide dismutase, Fe-Mn family [K04564; EC 1.15.1.1]
  UV8b_02003 (66062781): superoxide dismutase, Fe-Mn family [K04564; EC 1.15.1.1]
  UV8b_05374 (66066151): superoxide dismutase, Fe-Mn family [K04564; EC 1.15.1.1]
  UV8b_05775 (66066552): superoxide dismutase, Cu-Zn family [K04565; EC 1.15.1.1]
  UV8b_04198 (66064976): peroxin-2 [K06664; EC 2.3.2.27, 2.3.2.36]
  UV8b_00621 (66061399): acetyl-CoA acyltransferase 1 [K07513; EC 2.3.1.16]
  UV8b_05651 (66066428): acetyl-CoA acyltransferase 1 [K07513; EC 2.3.1.16]
  UV8b_00700 (66061478): sterol carrier protein 2 [K08764; EC 2.3.1.176]
  UV8b_05409 (66066186): peroxiredoxin 5 [K11187; EC 1.11.1.24]
  UV8b_02084 (66062862): 2,4-dienoyl-CoA reductase [(3E)-enoyl-CoA-producing], peroxisomal [K13237; EC 1.3.1.124]
  UV8b_02906 (66063684): glutathione S-transferase kappa 1 [K13299; EC 2.5.1.18]
  UV8b_05515 (66066292): peroxin-16 [K13335]
  UV8b_03771 (66064549): peroxin-3 [K13336]
  UV8b_04623 (66065401): peroxin-19 [K13337]
  UV8b_01971 (66062749): peroxin-1 [K13338; EC 3.6.4.-]
  UV8b_06597 (66067374): peroxin-6 [K13339; EC 3.6.4.-]
  UV8b_01207 (66061985): peroxin-7 [K13341]
  UV8b_02408 (66063186): peroxin-5 [K13342]
  UV8b_00640 (66061418): peroxin-14 [K13343]
  UV8b_02701 (66063479): peroxin-13 [K13344]
  UV8b_01091 (66061869): peroxin-12 [K13345]
  UV8b_02015 (66062793): peroxin-10 [K13346; EC 2.3.2.27]
  UV8b_05748 (66066525): protein Mpv17 [K13348]
  UV8b_03003 (66063781): peroxisomal membrane protein 4 [K13350]
  UV8b_03740 (66064518): solute carrier family 25 (peroxisomal adenine nucleotide transporter), member 17 [K13354]
  UV8b_08053 (66068830): solute carrier family 25 (peroxisomal adenine nucleotide transporter), member 17 [K13354]

Name of this pathway: Peroxisome - Ustilaginoidea virens
KEGG pathway uvi04146
Class: Cellular Processes > Transport and catabolism
